Organism: 'Nostoc azollae' 0708. Proteins placed by automatic annotation (unreviewed entries).

Sub-pathway: cob(II)yrinate a,c-diamide from sirohydrochlorin (anaerobic route)
Step 6 of 10: cobalt-precorrin-5B (C(1))-methyltransferase (EC 2.1.1.195). Genes: cbiD (Aazo_1557, D7E4I7)
  Co-precorrin-5B + S-adenosyl-L-methionine = Co-precorrin-6A + S-adenosyl-L-homocysteine [RHEA:26285]
Step 10 of 10: cobyrinate a,c-diamide synthase (glutamine-hydrolyzing) (EC 6.3.5.11). Genes: cbiA (Aazo_1956, D7DWC3)
  cob(II)yrinate + 2 L-glutamine + 2 ATP + 2 H2O = cob(II)yrinate a,c diamide + 2 L-glutamate + 2 ADP + 2 phosphate + 2 H(+) [RHEA:26289]

Sub-pathway: adenosylcobalamin from cob(II)yrinate a,c-diamide
Step 5 of 7: adenosylcobinamide-phosphate guanylyltransferase (EC 2.7.7.62); adenosylcobinamide kinase (EC 2.7.1.156). Genes: Aazo_4529 (D7DX79)
  adenosylcob(III)inamide phosphate + GTP + H(+) = adenosylcob(III)inamide-GDP + diphosphate [RHEA:22712]
  adenosylcob(III)inamide + ATP = adenosylcob(III)inamide phosphate + ADP + H(+) [RHEA:15769]
  adenosylcob(III)inamide + GTP = adenosylcob(III)inamide phosphate + GDP + H(+) [RHEA:15765]
Step 7 of 7: adenosylcobinamide-GDP ribazoletransferase (EC 2.7.8.26). Genes: cobS (Aazo_0507, D7E0B7)
  alpha-ribazole + adenosylcob(III)inamide-GDP = adenosylcob(III)alamin + GMP + H(+) [RHEA:16049]
  alpha-ribazole 5'-phosphate + adenosylcob(III)inamide-GDP = adenosylcob(III)alamin 5'-phosphate + GMP + H(+) [RHEA:23560]

Not placed at a step:
Member: threonine-phosphate decarboxylase (EC 4.1.1.81). Genes: Aazo_0317 (D7DZE8)
  O-phospho-L-threonine + H(+) = (R)-1-aminopropan-2-yl phosphate + CO2 [RHEA:11492]
Other members. Genes: Aazo_0122 (D7DVG0), Aazo_0123 (D7DVG1), Aazo_0124 (D7DVG2), Aazo_1911 (D7DW86), cobD (Aazo_2178, D7DX11), Aazo_0511 (D7E0B9), Aazo_0905 (D7E231), Aazo_1181 (D7E379), Aazo_1548 (D7E4H9), cobQ (Aazo_3857, D7E4Q4)

Pathway: adenosylcobalamin biosynthesis (cofactor biosynthesis) in 'Nostoc azollae' 0708.
